One subsystem of AGORA2 Bacteroides uniformis ERR2230106, a genome-scale metabolic model of Bacteroides uniformis ERR2230106, version 2.01: 3 reactions and 2 genes.

1. Adenine Phosphoribosyltransferase, EC 2.4.2.7, 2.4.2.8
   Adenine + 5-Phospho-alpha-D-ribose 1-diphosphate -> AMP + Diphosphate  (cytosol)
   Genes: ERR2230106.contigs.RAST.CDS.3623

2. Guanine Phosphoribosyltransferase, EC 2.4.2.22, 2.4.2.7, 2.4.2.8
   Guanine + 5-Phospho-alpha-D-ribose 1-diphosphate -> GMP + Diphosphate  (cytosol)
   Genes: ERR2230106.contigs.RAST.CDS.2867

3. Hypoxanthine Phosphoribosyltransferase (Hypoxanthine), EC 2.4.2.8
   Hypoxanthine + 5-Phospho-alpha-D-ribose 1-diphosphate -> IMP + Diphosphate  (cytosol)
   Genes: ERR2230106.contigs.RAST.CDS.2867

Subsystem: Nucleotide salvage pathway